# RNA processing > mRNA silencing > miRNA pathway > DCL1-HYL1 miRNA biogenesis complex > component HYL1

Organism: Acer truncatum
Source: MapMan bin assignment (PLAZA 5.0)

Genes assigned to this bin (1):
- Atru.chr13.1000

Identifier: 16.9.2.1.2
Parent bin: RNA processing > mRNA silencing > miRNA pathway > DCL1-HYL1 miRNA biogenesis complex
